Protein biosynthesis > ribosome biogenesis > small ribosomal subunit (SSU) > SSU processome > pre-40S ribosomal subunit nuclear assembly > MPP10 module > assembly factor (Mpp10)
Trochodendron aralioides, MapMan bin assignment (PLAZA 5.0)

Identifier: 17.1.3.2.1.1.3
Parent bin: Protein biosynthesis > ribosome biogenesis > small ribosomal subunit (SSU) > SSU processome > pre-40S ribosomal subunit nuclear assembly > MPP10 module

Genes assigned to this bin (1):
- TAR629G2765
